UDP-alpha-D-glucuronate biosynthesis in Tranquillimonas alkanivorans

Class: Nucleotide-sugar biosynthesis. Proteins placed by automatic annotation (unreviewed entries).

Sub-pathway: UDP-alpha-D-glucuronate from UDP-alpha-D-glucose
Step 1 of 1: UDP-glucose 6-dehydrogenase (EC 1.1.1.22). Genes: SAMN04488047_10196 (A0A1I5KGK8)
  UDP-alpha-D-glucose + 2 NAD(+) + H2O = UDP-alpha-D-glucuronate + 2 NADH + 3 H(+) [RHEA:23596]
